Purine nucleoside salvage in Solilutibacter tolerans

Class: Purine metabolism. Proteins placed by automatic annotation (unreviewed entries).

Member: S-methyl-5'-thioinosine phosphorylase (EC 2.4.2.44). Genes: SAMN05421546_1812 (A0A1N6VL27)
  S-methyl-5'-thioinosine + phosphate = 5-(methylsulfanyl)-alpha-D-ribose 1-phosphate + hypoxanthine [RHEA:30643]
